A KEGG organism pathway
Organism: Halobacteriovorax marinus (Prokaryotes > Bacteria > Bdellovibrionota > Halobacteriovorax)
Derived from the reference map by orthology, which does not show that the pathway is active here.

Reactions:
* 2-Oxoglutarate + Taurine => L-Glutamate + Sulfoacetaldehyde. Taurine + 2-Oxoglutarate <=> Sulfoacetaldehyde + L-Glutamate (R01684, EC 2.6.1.55). Catalysed by taurine---2-oxoglutarate transaminase: BMS_1870.
* Taurine => 5-L-Glutamyl-taurine. (5-L-Glutamyl)-peptide + Taurine <=> Peptide + 5-L-Glutamyl-taurine (R01687, EC 2.3.2.2). Catalysed by gamma-glutamyltranspeptidase / glutathione hydrolase: ggt (BMS_2383).
* L-Alanine <=> Pyruvate. L-Alanine + NAD+ + H2O <=> Pyruvate + Ammonia + NADH + H+ (R00396, EC 1.4.1.1). Catalysed by alanine dehydrogenase: ald (BMS_1293).

The pathway described above: Taurine and hypotaurine metabolism - Halobacteriovorax marinus
KEGG pathway bmx00430
Class: Metabolism > Metabolism of other amino acids
